Organism: Fusarium acutatum. Proteins placed by automatic annotation (unreviewed entries).

Sub-pathway: glutathione from L-cysteine and L-glutamate
Step 1 of 2: glutamate--cysteine ligase (EC 6.3.2.2). Genes: FACUT_3350 (A0A8H4JYP4)
  L-cysteine + L-glutamate + ATP = gamma-L-glutamyl-L-cysteine + ADP + phosphate + H(+) [RHEA:13285]
Step 2 of 2: glutathione synthase (EC 6.3.2.3). Genes: FACUT_511 (A0A8H4K8S5)
  gamma-L-glutamyl-L-cysteine + glycine + ATP = glutathione + ADP + phosphate + H(+) [RHEA:13557]

Not placed at a step:
Other members. Genes: FACUT_3954 (A0A8H4JV85)

Pathway: glutathione biosynthesis (sulfur metabolism) in Fusarium acutatum.
